Protein modification > acetylation > NatB N-terminal acetylase complex > catalytic component NAA20
Brassica rapa, MapMan bin assignment (PLAZA 5.0)

Identifier: 18.2.2.1
Parent bin: Protein modification > acetylation > NatB N-terminal acetylase complex

Genes assigned to this bin (2):
- BraA08t35644Z
- BraA10t42452Z
